Lysine biosynthesis in Ramlibacter tataouinensis TTB310

Genome GCF_000215705.1 (Betaproteobacteria); 10 of 12 orthologous groups present.

- MetL1, Aspartate kinase (COG0527; EC 2.7.2.4): RTA_RS07910 (WP_041675197.1, 422 aa)
  L-aspartate + ATP = 4-phospho-L-aspartate + ADP
- Asd, Aspartate-semialdehyde dehydrogenase (COG0136; EC 1.2.1.11): RTA_RS14430 (WP_013902152.1, 382 aa)
  L-aspartate 4-semialdehyde + phosphate + NADP(+) = 4-phospho-L-aspartate + NADPH + H(+)
- DapA, 4-hydroxy-tetrahydrodipicolinate synthase (COG0329; EC 4.3.3.7): RTA_RS03775 (WP_013900051.1, 303 aa), RTA_RS09795 (WP_041675289.1, 303 aa), RTA_RS11040 (WP_013901484.1, 310 aa), RTA_RS13145 (WP_041675547.1, 295 aa)
  L-aspartate 4-semialdehyde + pyruvate = (2S,4S)-4-hydroxy-2,3,4,5-tetrahydrodipicolinate + H2O + H(+)
- DapB, 4-hydroxy-tetrahydrodipicolinate reductase (COG0289; EC 1.17.1.8): RTA_RS01120 (WP_013899525.1, 279 aa)
  (1) (S)-2,3,4,5-tetrahydrodipicolinate + NAD(+) + H2O = (2S,4S)-4-hydroxy-2,3,4,5-tetrahydrodipicolinate + NADH + H(+). (2) (S)-2,3,4,5-tetrahydrodipicolinate + NADP(+) + H2O = (2S,4S)-4-hydroxy-2,3,4,5-tetrahydrodipicolinate + NADPH + H(+)
- DapD, Tetrahydrodipicolinate N-succinyltransferase (COG2171; EC 2.3.1.117): RTA_RS10740 (WP_013901425.1, 274 aa)
  (S)-2,3,4,5-tetrahydrodipicolinate + succinyl-CoA + H2O = (S)-2-succinylamino-6-oxoheptanedioate + CoA
- AbgB, N-acetyldiaminopimelate deacetylase (COG1473; EC 3.5.1.47): RTA_RS04385 (WP_013900170.1, 398 aa), RTA_RS07920 (WP_013900869.1, 404 aa), RTA_RS17630 (WP_013902790.1, 397 aa), RTA_RS18020 (WP_013902868.1, 407 aa)
  N-acetyl-(2S,6S)-2,6-diaminopimelate + H2O = (2S,6S)-2,6-diaminopimelate + acetate
- DapF, Diaminopimelate epimerase (COG0253; EC 5.1.1.7): RTA_RS04865 (WP_013900268.1, 289 aa)
  (2S,6S)-2,6-diaminopimelate = meso-2,6-diaminopimelate
- LysA, Diaminopimelate decarboxylase (COG0019; EC 4.1.1.20): RTA_RS04060 (WP_013900107.1, 423 aa)
  meso-2,6-diaminopimelate + H(+) = L-lysine + CO2
- ARO8, 2-aminoadipate aminotransferase (COG1167; EC 2.6.1.39): RTA_RS02725 (WP_013899848.1, 406 aa), RTA_RS02740 (WP_013899851.1, 488 aa), RTA_RS08625 (WP_143763053.1, 396 aa), RTA_RS13910 (WP_013902053.1, 488 aa)
  L-2-aminoadipate + 2-oxoglutarate = 2-oxoadipate + L-glutamate
- LysX, LysW-2-aminoadipate ligase (COG0189; EC 6.3.2.43): RTA_RS01205 (WP_013899542.1, 319 aa)
  [amino-group carrier protein]-C-terminal-L-glutamate + L-2-aminoadipate + ATP = [amino-group carrier protein]-C-terminal-N-(1,4-dicarboxybutan-1-yl)-L-glutamine + ADP + phosphate + H(+)
Not found in this genome: Lys2b (COG3320), Saccharopine reductase (COG1748)
